Passive transport by Aquaporins

Organism: Mus musculus
Source: Reactome R-MMU-432047; GO: water transport (GO:0006833)

Inferred computationally, by protein orthology, from the curated human pathway; names of forms and residue numbers follow that pathway's proteins.

References, PMID: 16764946, 15901243, 17513417, 19096775, 18173545, 15924268, 19448080, 18566824, 17222168, 19096781, 11773613, 15340377, 19096770, 17961083

Part of: Aquaporin-mediated transport

Steps (the source gives no order; links and order are inferred where one step's product is used by another):

1. Aquaporins passively transport urea into cells
Reaction: Urea [extracellular region] => Urea [cytosol]
Catalyst: AQP9 tetramer [plasma membrane], urea channel activity
Where:
  AQP9 tetramer = complex of 4 AQP9
References, PMID: 18678926, 10564231, 11573934, 18762715, 11027599, 12084581, 19590626
Followed by: step 2

2. Aquaporins passively transport urea out of cells
Reaction: Urea [cytosol] => Urea [extracellular region]
Catalyst: AQP9 tetramer [plasma membrane], urea channel activity
References, PMID: 10564231, 11573934, 18762715, 11027599, 12084581, 19590626
Followed by: step 1

3. Aquaporins passively transport glycerol out of cells
Reaction: Glycerol [cytosol] => glycerol [extracellular region]
Catalyst: AQP3,7,9,10 [plasma membrane], glycerol channel activity
Where:
  AQP3,7,9,10 = any of AQP3 tetramer, AQP7 tetramer, AQP9 tetramer
  AQP3 tetramer = complex of 4 AQP3
  AQP7 tetramer = complex of 4 AQP7
References, PMID: 16325777, 10510269, 18555844, 11573934, 12084581, 9405233, 16596446, 10564231, 18678926, 9369468, 11952783, 18762715, 11027599, 19590626
Followed by: step 4

4. Aquaporins passively transport glycerol into cells
Reaction: glycerol [extracellular region] => Glycerol [cytosol]
Catalyst: AQP3,7,9,10 [plasma membrane], glycerol channel activity
References, PMID: 16325777, 10510269, 18555844, 11573934, 12084581, 9405233, 16596446, 10564231, 18678926, 9369468, 11952783, 18762715, 11027599, 19590626
Followed by: step 3

5. Aquaporins passively transport water into cells
Reaction: H2O [extracellular region] => H2O [cytosol]
Catalyst: AQP0,1,2,3,4,5,7,8,9,10,11,12A [plasma membrane], water channel activity
Where:
  AQP0,1,2,3,4,5,7,8,9,10,11,12A = any of Lens fiber major intrinsic protein (AQP0) tetramer, AQP1 tetramer, p-S256-AQP2 tetramer, AQP3 tetramer, AQP4 tetramer, AQP5 tetramer, AQP7 tetramer, AQP8 tetramer, AQP9 tetramer, AQP11 tetramer, AQP12A tetramer
  Lens fiber major intrinsic protein (AQP0) tetramer = complex of 4 MIP
  AQP1 tetramer = complex of 4 AQP1
  p-S256-AQP2 tetramer = complex of 4 phospho-Aqp2
  phospho-Aqp2: with O-phospho-L-serine at 256
  AQP4 tetramer = complex of 4 AQP4
  AQP5 tetramer = complex of 4 AQP5
  AQP8 tetramer = complex of 4 AQP8
  AQP11 tetramer = complex of 4 AQP11
  AQP12A tetramer = complex of 4 Aqp12
References, PMID: 21251984, 1510932, 20147624, 3049610, 15948717, 16596446, 14701836, 11034202, 8140421, 18202181, 10564231, 8855281, 9369468, 11001937, 7678419, 19383790, 19170255, 1373524, 23359558, 18501347, 19144687, 17178220, 11573934, 17374283, 9405233, 18511455, 18678926, 11952783, 7530250, 11027599, 10510269, 16407156, 14514735, 12084581, 18948439, 9829975, 19574955, 7535000, 18762715, 11532455, 19590626, 7510718, 18768791, 8621489, 16325777, 18555844, 17920625, 14592814, 15703994, 11076974, 19857466, 11231887, 12801959, 9806845

6. Aquaporins passively transport water out of cells
Reaction: H2O [cytosol] => H2O [extracellular region]
Catalyst: AQP0,1,2,3,4,5,7,8,9,10,11,12A [plasma membrane], water channel activity
References, PMID: 21251984, 1510932, 20147624, 3049610, 15948717, 16596446, 14701836, 11034202, 8140421, 18202181, 10564231, 8855281, 9369468, 11001937, 7678419, 19383790, 19170255, 1373524, 18501347, 19144687, 17178220, 11573934, 17374283, 9405233, 18511455, 18678926, 11952783, 7530250, 11027599, 10510269, 14514735, 12084581, 18948439, 9829975, 7535000, 18762715, 11532455, 19590626, 7510718, 18768791, 8621489, 16325777, 18555844, 17920625, 14592814, 15703994, 11076974, 19857466, 11231887, 12801959, 9806845

Members (11): Aqp1, Aqp11, Aqp12, Aqp2, Aqp3, Aqp4, Aqp5, Aqp7, Aqp8, Aqp9, Mip